Cell cycle organisation > mitosis and meiosis > meiotic recombination > meiotic crossover > class I interference-sensitive crossover pathway > pachytene checkpoint protein (PCH2/CRC1)
Ceratophyllum demersum, MapMan bin assignment (PLAZA 5.0)

Identifier: 13.3.5.5.1.7
Parent bin: Cell cycle organisation > mitosis and meiosis > meiotic recombination > meiotic crossover > class I interference-sensitive crossover pathway

Genes assigned to this bin (1):
- CDE09G0716
